Sec pathway in Obesumbacterium proteus DSM 2777

Genome GCF_001586165.1 (Gammaproteobacteria); 3 of 9 orthologous groups present.

- SecA, Preprotein translocase subunit SecA (COG0653): DSM2777_RS07260 (WP_046457417.1, 902 aa)
- FtsY, Signal recognition particle GTPase FtsY (COG0552): DSM2777_RS04550 (WP_061553286.1, 623 aa)
- YidC, Membrane protein insertase Oxa1/YidC/SpoIIIJ (COG0706): DSM2777_RS02670 (WP_046457328.1, 544 aa)
Not found in this genome: SecB (COG1952), SecE (COG0690), SecG (COG1314), SecY (COG0201), Srp (COG0541), Oxa1 (COG1422)
